Organism: Gallibacterium genomosp. 3. Proteins placed by automatic annotation (unreviewed entries).

Member: glucose-1-phosphate adenylyltransferase (EC 2.7.7.27). Genes: glgC (QV01_09900, A0A1A7NM37)
  alpha-D-glucose 1-phosphate + ATP + H(+) = ADP-alpha-D-glucose + diphosphate [RHEA:12120]
Member: starch synthase (EC 2.4.1.21). Genes: glgA (QV01_09905, A0A1A7NMD9)
  [(1->4)-alpha-D-glucosyl](n) + ADP-alpha-D-glucose = [(1->4)-alpha-D-glucosyl](n+1) + ADP + H(+) [RHEA:18189]
Other members. Genes: glgB (QV01_09890, A0A1A7NNP6)

Pathway: glycogen biosynthesis (glycan biosynthesis) in Gallibacterium genomosp. 3.
